One subsystem of AGORA2 Brachyspira aalborgi W1, a genome-scale metabolic model of Brachyspira aalborgi W1, version 2.01: 7 reactions and 6 genes.

1. aconitase (half-reaction A, Citrate hydro-lyase), EC 4.2.1.3
   Citrate <=> cis-Aconitate + H2O  (cytosol)
   Genes: Brachyspira_aalborgi_W1__.RAST.CDS.2359 and unknown gene

2. aconitase (half-reaction B, Isocitrate hydro-lyase), EC 4.2.1.3
   cis-Aconitate + H2O <=> Isocitrate  (cytosol)
   Genes: Brachyspira_aalborgi_W1__.RAST.CDS.2359 and unknown gene

3. fumarate reductase, EC 1.3.99.1
   Fumarate + Menaquinol 8 => Menaquinone 8 + Succinate  (cytosol)

4. fumarate reductase, EC 1.3.99.1
   2-Demethylmenaquinol 8 + Fumarate => 2-Demethylmenaquinone 8 + Succinate  (cytosol)

5. fumarate reductase, EC 1.3.99.1
   Fumarate + Ubiquinol-8 => Ubiquinone-8 + Succinate  (cytosol)

6. Oxaloacetate synthase, reversible, EC 2.3.3.1, 2.3.3.3, 4.1.3.7
   Citrate + CoA + H+ <=> Acetyl-CoA + H2O + Oxaloacetate  (cytosol)
   Genes: Brachyspira_aalborgi_W1__.RAST.CDS.2357

7. 2-oxoglutarate synthase (rev), EC 1.2.7.3
   CO2 + Reduced ferredoxin + Succinyl-CoA <=> 2-Oxoglutarate + CoA + Oxidized ferredoxin + H+  (cytosol)
   Genes: Brachyspira_aalborgi_W1__.RAST.CDS.1531 or Brachyspira_aalborgi_W1__.RAST.CDS.1533 or Brachyspira_aalborgi_W1__.RAST.CDS.1532 or Brachyspira_aalborgi_W1__.RAST.CDS.1530

Genes: Brachyspira_aalborgi_W1__.RAST.CDS.2359, Brachyspira_aalborgi_W1__.RAST.CDS.2357, Brachyspira_aalborgi_W1__.RAST.CDS.1531, Brachyspira_aalborgi_W1__.RAST.CDS.1533, Brachyspira_aalborgi_W1__.RAST.CDS.1532, Brachyspira_aalborgi_W1__.RAST.CDS.1530

Subsystem: Citric acid cycle